epoxysqualene biosynthesis

Organism: Zea mays Ky21
Source: MaizeGDB_E2P2_Ky21 E2P2 pathway table (computationally predicted pathway/genome database)

Identifier: PWY-5670
Pathway class: Fatty Acid and Lipid Biosynthesis; Triterpenoid Biosynthesis
Part of: phytosterol biosynthesis (plants); plant sterol biosynthesis II
Linked pathways: (2E,6E)-farnesyl diphosphate -> trans, trans-farnesyl diphosphate biosynthesis
Evidence in the reference record: computational

Summary (from the reference record of this pathway):
squalene is a naturally occurring polyprenyl compound primarily known for its key role as an intermediate in sterol biosynthesis. The name originates from the scientific name for the shark (Squalus spp.), since shark liver oil is considered the richest source of squalene. However, squalene is abundant in many plant oils, including olive oil, palm oil, wheat-germ oil, amaranth oil, and rice bran oil. Squalene is structurally similar to β-carotene, and is produced in two steps from two molecules of (2E,6E)-farnesyl diphosphate which are joined and reduced by the enzyme squalene synthase. After its biosynthesis, squalene can be transported to other areas of the body for incorporation into tissues (in humans, about 60 percent of dietary squalene is absorbed and transported in serum to be distributed ubiquitously in different tissues, with the greatest concentration in the skin [PMID 9988781]) or it can be further metabolized by the enzyme squalene monooxygenase, generating (3S)-2,3-epoxy-2,3-dihydrosqualene. The fate of (3S)-2,3-epoxy-2,3-dihydrosqualene is different in different organisms. In animals and fungi it is substrate for lanosterol synthase, an enzyme that generates lanosterol, a main gateway for the synthesis of all other sterols in these organisms, including cholesterol (see cholesterol biosynthesis I). In plants (3S)-2,3-epoxy-2,3-dihydrosqualene is processed by cycloartenol synthase, which generates cycloartenol. This compound is then converted to many different sterol compounds (see phytosterol biosynthesis (plants)). Sterol biosynthesis by prokaryotic organisms is very rare. However, steroid precursors including lanosterol and cycloartenol were isolated from several prokaryotes, including Stigmatella aurantiaca [PMID 12519197], Nannocystis exedens, Gemmata obscuriglobus [PMID 14660793] and Methylosphaera hansonii [PMID 10802170]. In addtions, genes encoding the enzymes sqalene epoxidase and lanosterol synthase have been cloned from Methylococcus capsulatus [PMID 17928701].

Reaction steps:
1. 2 (2E,6E)-farnesyl diphosphate + NAD(P)H + H+ <=> squalene + 2 diphosphate + NAD(P)+ (EC 2.5.1.21; RXN-13162)
   enzyme: squalene synthase, encoded by Zm00031ab063910, Zm00031ab097030, Zm00031ab221160, Zm00031ab235050
2. squalene + dioxygen + a reduced [NADPH-hemoprotein reductase] => (3S)-2,3-epoxy-2,3-dihydrosqualene + H2O + an oxidized [NADPH-hemoprotein reductase] (EC 1.14.14.17; SQUALENE-MONOOXYGENASE-RXN)
   enzyme: squalene monooxygenase, encoded by Zm00031ab009930, Zm00031ab415310

Genes (6): Zm00031ab063910, Zm00031ab097030, Zm00031ab221160, Zm00031ab235050, Zm00031ab009930, Zm00031ab415310
